UDP-β-L-arabinose biosynthesis I (from UDP-α-D-xylose)

Organism: Zostera marina
Source: ZmarinaCyc enzyme list, placed on PMN pathways by enzyme name (computationally predicted pathway/genome database)

Identifier: PWY-63
Synonyms: UDP-L-arabinose biosynthesis (de novo synthesis); UDP-L-arabinose biosynthesis I (from UDP-xylose)
Pathway class: UDP-sugar Biosynthesis
Part of: UDP-sugars interconversion
Linked pathways: UDP-α-D-xylose -> UDP-α-D-xylose biosynthesis
Evidence in the reference record: computational

Summary (from the reference record of this pathway):
General Information: L-Arabinose, the 4-epimer of D-xylose, is a monosaccharide found primarily in plants. It is mainly present in cell wall polymers such as pectic (rhamnogalacturonan I, rhamnogalacturonan II) and hemicellulosic (xylan, xyloglucan) components, as well as in the glycosyl-moieties of proteins such as arabinogalactan proteins and extensions [PMID 10517829, 10640355]. Although little is known of the incorporation of arabinose into these polymers or the contribution of the arabinosyl-substituents to the functions of the wall polymers, it has been demonstrated that arabinose-containing polymers are derived from UDP-L-arabinose, the activated sugar used by arabinosyltransferases. The formation of UDP-L-arabinose occurs via two routes: a) the de novo synthesis route (this pathway) involves the epimerisation of UDP-D-xylose by a UDP-D-xylose 4-epimerase, and b) a salvage pathway leading to the formation of UDP-L-arabinose from free arabinose (UDP-β-L-arabinose biosynthesis II (from β-L-arabinose)). Key Notes on the Enzymes: Few UDP-D-xylose 4-epimerases have been described in the literature although this enzymatic activity has been described for several plants [PMID 192218, 192219, 13821949, 5483919]. One has been purified from wheat germ extract. When the enzymatic activity of this enzyme was tested, the reversible conversion of UDP-L-arabinose (UDP-L-Ara) to UDP-D-xylose (UDP-D-Xyl) was achieved with an equilibrium constant of 1.25 [PMID 5483919]. More recently, the Arabidopsis thaliana MUR4 mutant was described which was shown to be affected in its ability to epimerize UDP-D-Xyl to UDP-L-Ara [PMID 10517829, 12566589]. Although the MUR4 protein was expressed in transgenic yeast cells and shown to possess UDP-D-xylose 4-epimerase activity, the corresponding enzyme has not yet been fully purified. Important Note: In cell wall the majority of arabinose is in a furanose, not pyranose, configuration.

Reactions in order:
1. UDP-α-D-xylose <=> UDP-β-L-arabinopyranose (EC 5.1.3.5; UDP-ARABINOSE-4-EPIMERASE-RXN)
   enzyme: UDP-xylose 4-epimerase, encoded by Zosma03g16990, Zosma03g21670, Zosma03g24000, Zosma05g33980, Zosma06g11700

Genes (5): Zosma03g16990, Zosma03g21670, Zosma03g24000, Zosma05g33980, Zosma06g11700
